# O-Antigen nucleotide sugar biosynthesis - Ralstonia pseudosolanacearum GMI1000
KEGG pathway rso00541
Organism: Ralstonia pseudosolanacearum GMI1000 (Prokaryotes > Bacteria > Betaproteobacteria > Ralstonia)
The steps and any description are KEGG's general ones. This genome's genes are matched to them by orthology.
Class: Metabolism > Glycan biosynthesis and metabolism

dTDP-L-Rha biosynthesis, Glc-1P => dTDP-L-Rha (module M00793, complete in this genome)
1. D-Glucose 1-phosphate => dTDP-glucose. dTTP + D-Glucose 1-phosphate <=> Diphosphate + dTDP-glucose (R02328, EC 2.7.7.24). Catalysed by glucose-1-phosphate thymidylyltransferase: rfbA (RSc0684).
2. dTDP-glucose => dTDP-4-oxo-6-deoxy-D-glucose. dTDP-glucose <=> dTDP-4-oxo-6-deoxy-D-glucose + H2O (R06513, EC 4.2.1.46). Catalysed by dTDP-glucose 4,6-dehydratase: rfbB (RSc0682).
3. dTDP-4-oxo-6-deoxy-D-glucose <=> dTDP-4-dehydro-beta-L-rhamnose (R06514, EC 5.1.3.13). Catalysed by dTDP-4-dehydrorhamnose 3,5-epimerase: rfbC (RSc0685).
4. dTDP-4-dehydro-beta-L-rhamnose => dTDP-L-rhamnose. dTDP-L-rhamnose + NADP+ <=> dTDP-4-dehydro-beta-L-rhamnose + NADPH + H+ (R02777, EC 1.1.1.133). Catalysed by dTDP-4-dehydrorhamnose reductase: rfbD (RSc0683).

UDP-ManNAcA biosynthesis, UDP-GlcNAc => UDP-ManNAcA (module M01014, complete in this genome)
1. UDP-N-acetyl-alpha-D-glucosamine <=> UDP-N-acetyl-D-mannosamine (R00420, EC 5.1.3.14). Catalysed by UDP-N-acetylglucosamine 2-epimerase (non-hydrolysing): epsC (RSp1017), epsC2 (RSp0510).
2. UDP-N-acetyl-D-mannosamine => UDP-N-acetyl-D-mannosaminouronate. UDP-N-acetyl-D-mannosamine + 2 NAD+ + H2O <=> UDP-N-acetyl-D-mannosaminouronate + 2 NADH + 2 H+ (R03317, EC 1.1.1.336). Catalysed by UDP-N-acetyl-D-mannosaminuronic acid dehydrogenase: epsD (RSp1016).

Further reactions
- UDP-glucose => UDP-glucuronate. UDP-glucose + H2O + 2 NAD+ <=> UDP-glucuronate + 2 NADH + 2 H+ (R00286, EC 1.1.1.22). Catalysed by UDPglucose 6-dehydrogenase: ugd (RSc0913).
- CDP-4-dehydro-6-deoxy-D-glucose => CDP-4-dehydro-3,6-dideoxy-D-glucose. CDP-4-dehydro-3,6-dideoxy-D-glucose + NAD+ + H2O <=> CDP-4-dehydro-6-deoxy-D-glucose + NADH + H+ (R03391, EC 1.17.1.1). Catalysed by CDP-4-dehydro-6-deoxyglucose reductase, E3: RSc2434.
- CDP-4-dehydro-6-deoxy-D-glucose => CDP-4-dehydro-3,6-dideoxy-D-glucose. CDP-4-dehydro-3,6-dideoxy-D-glucose + NADP+ + H2O <=> CDP-4-dehydro-6-deoxy-D-glucose + NADPH + H+ (R03392, EC 1.17.1.1). Catalysed by CDP-4-dehydro-6-deoxyglucose reductase, E3: RSc2434.
- D-Glucose 1-phosphate <=> UDP-glucose. UTP + D-Glucose 1-phosphate <=> Diphosphate + UDP-glucose (R00289, EC 2.7.7.9). Catalysed by UTP--glucose-1-phosphate uridylyltransferase: galU2 (RSp0006), galU1 (RSc2237).
- N-Acetyl-alpha-D-glucosamine 1-phosphate => UDP-N-acetyl-alpha-D-glucosamine. UTP + N-Acetyl-alpha-D-glucosamine 1-phosphate <=> Diphosphate + UDP-N-acetyl-alpha-D-glucosamine (R00416, EC 2.7.7.23). Catalysed by bifunctional UDP-N-acetylglucosamine pyrophosphorylase / glucosamine-1-phosphate N-acetyltransferase: glmU (RSc0177).

Other genes on the map
- galE (RSp1101): probable udp-glucose 4-epimerase protein [K01784; EC 5.1.3.2]

Modules complete in this genome
- CMP-KDO biosynthesis, ribulose-5P => CMP-KDO (M00063)
- dTDP-L-Rha biosynthesis, Glc-1P => dTDP-L-Rha (M00793)
- UDP-ManNAcA biosynthesis, UDP-GlcNAc => UDP-ManNAcA (M01014)
